EMBL GEMs Cupriavidus necator N 1: TCA cycle
Organism: Cupriavidus necator N 1
3 reactions and 6 genes.
The model file names no subsystems; reactions are grouped by the subsystem or pathway that their identifiers have in BiGG, VMH, KEGG or MetaCyc, so a group may be only a fragment of its pathway.

- ATP + Bicarbonate + Pyruvate => ADP + H+ + Oxaloacetate + Phosphate in the cytosol. Pyruvate carboxylase (EC 6.4.1.1), encoded by WP_013956239.1 or WP_013959390.1 or WP_013959422.1 or WP_041228995.1.
- NAD+ + Dihydrolipoamide => H+ + NADH + Lipoamide in the cytosol. Pyruvate dehydrogenase (dihydrolipoamide dehydrogenase) reversible (EC 1.8.1.4), encoded by WP_013957185.1.
- 2-Oxoglutarate + H+ + Lipoamide <=> CO2 + S Succinyldihydrolipoamide in the cytosol. Oxoglutarate dehydrogenase (lipoamide) (EC 1.2.4.2), encoded by WP_013957187.1.

Genes: WP_013957187.1, WP_013956239.1, WP_013959390.1, WP_013959422.1, WP_041228995.1, WP_013957185.1